Pyridoxal 5'-phosphate biosynthesis in Xylanimonas cellulosilytica DSM 15894

Class: Cofactor biosynthesis. Proteins placed by automatic annotation (unreviewed entries).

Member: pyridoxal 5'-phosphate synthase (glutamine hydrolyzing) (EC 4.3.3.6). Genes: pdxS (Xcel_1662, D1BSJ3)
  aldehydo-D-ribose 5-phosphate + D-glyceraldehyde 3-phosphate + L-glutamine = pyridoxal 5'-phosphate + L-glutamate + phosphate + 3 H2O + H(+) [RHEA:31507]
Member: pyridoxal 5'-phosphate synthase (glutamine hydrolyzing) (EC 4.3.3.6); glutaminase (EC 3.5.1.2). Genes: pdxT (Xcel_1664, D1BSJ5)
  aldehydo-D-ribose 5-phosphate + D-glyceraldehyde 3-phosphate + L-glutamine = pyridoxal 5'-phosphate + L-glutamate + phosphate + 3 H2O + H(+) [RHEA:31507]
  L-glutamine + H2O = L-glutamate + NH4(+) [RHEA:15889]
